Acetoin degradation in Frankia canadensis

Class: Ketone degradation. Proteins placed by automatic annotation (unreviewed entries).

Other members. Genes: FRACA_30044 (A0A2I2KTQ0)
